EMBL GEMs Caenibacillus caldisaponilyticus B157: Murein Biosynthesis
Organism: Caenibacillus caldisaponilyticus B157
13 reactions and 8 genes.
The model file names no subsystems; reactions are grouped by the subsystem or pathway that their identifiers have in BiGG, VMH, KEGG or MetaCyc, so a group may be only a fragment of its pathway.

1. N-Acetylneuraminate pyruvate-lyase, EC 2.5.1.56
   N-Acetyl-D-mannosamine + H2O + Phosphoenolpyruvate -> N-Acetylneuraminate + Phosphate  (cytosol)
   Genes: WP_077613993.1

2. Murein D,D-carboxypeptidase (murein5p3p) (periplasm), EC 3.4.16.4
   H2O + Two linked disacharide pentapeptide and tripeptide murein units (uncrosslinked, middle of chain) -> D-Alanine + Two linked disacharide tetrapeptide and tripeptide murein units (uncrosslinked, middle of chain)  (periplasm)
   Genes: WP_077616201.1

3. Murein L,D-carboxypeptidase (murein4p3p) (periplasm), EC 3.4.17.13
   H2O + Two linked disacharide tetrapeptide and tripeptide murein units (uncrosslinked, middle of chain) -> D-Alanine + Two linked disacharide tripeptide murein units (uncrosslinked, middle of chain)  (periplasm)

4. Murein polymerizing transglycosylase
   2 Undecaprenyl-diphospho-N-acetylmuramoyl-(N-acetylglucosamine)-L-ala-D-glu-meso-2,6-diaminopimeloyl-D-ala-D-ala [cytosol] -> 2 H+ [cytosol] + 2 Undecaprenyl diphosphate [cytosol] + Two linked disacharide pentapeptide murein units (uncrosslinked, middle of chain) [periplasm]
   Genes: WP_077614165.1 or WP_077614485.1 or WP_077615561.1 or (WP_077614024.1 and WP_077615561.1)

5. Murein crosslinking transpeptidase 1A:(A2pm->D-ala) (periplasm)
   Two linked disacharide pentapeptide murein units (uncrosslinked, middle of chain) -> D-Alanine + Two disacharide linked murein units, pentapeptide crosslinked tetrapeptide (A2pm->D-ala) (middle of chain)  (periplasm)
   Genes: WP_077614133.1 or WP_077615561.1 or WP_077615638.1

6. Murein D,D-carboxypeptidase (murein5px4p) (periplasm), EC 3.4.16.4
   H2O + Two disacharide linked murein units, pentapeptide crosslinked tetrapeptide (A2pm->D-ala) (middle of chain) -> D-Alanine + Two disacharide linked murein units, tetrapeptide corsslinked tetrapeptide (A2pm->D-ala) (middle of chain)  (periplasm)
   Genes: WP_077616201.1

7. Murein crosslinking transpeptidase 1B:(A2pm->A2pm) (periplasm)
   Two linked disacharide pentapeptide murein units (uncrosslinked, middle of chain) -> D-Alanyl-D-alanine + Two disacharide linked murein units, pentapeptide corsslinked tripeptide (A2pm->A2pm) (middle of chain)  (periplasm)
   Genes: WP_077615561.1 or WP_077615638.1

8. Murein D,D-carboxypeptidase (murein5p5p) (periplasm), EC 3.4.16.4
   H2O + Two linked disacharide pentapeptide murein units (uncrosslinked, middle of chain) -> D-Alanine + Two linked disacharide pentapeptide and tetrapeptide murein units (uncrosslinked, middle of chain)  (periplasm)
   Genes: WP_077616201.1

9. Murein D,D-carboxypeptidase (murein5p4p) (periplasm), EC 3.4.16.4
   H2O + Two linked disacharide pentapeptide and tetrapeptide murein units (uncrosslinked, middle of chain) -> D-Alanine + Two linked disacharide tetrapeptide murein units (uncrosslinked, middle of chain)  (periplasm)
   Genes: WP_077616201.1

10. Murein L,D-carboxypeptidase (murein4p4p) (periplasm), EC 3.4.17.13
   H2O + Two linked disacharide tetrapeptide murein units (uncrosslinked, middle of chain) -> D-Alanine + Two linked disacharide tetrapeptide and tripeptide murein units (uncrosslinked, middle of chain)  (periplasm)

11. Murein polymerizing transglycosylase 2 (three linked units)
   Undecaprenyl-diphospho-N-acetylmuramoyl-(N-acetylglucosamine)-L-ala-D-glu-meso-2,6-diaminopimeloyl-D-ala-D-ala [cytosol] + Two linked disacharide pentapeptide murein units (uncrosslinked, middle of chain) [periplasm] -> H+ [cytosol] + Undecaprenyl diphosphate [cytosol] + Three linked disacharide pentapeptide murein units (uncrosslinked, middle of chain) [periplasm]
   Genes: WP_077615561.1 or (WP_077614024.1 and WP_077615561.1)

12. Murein crosslinking transpeptidase 1A:(A2pm->D-ala) (periplasm)
   Three linked disacharide pentapeptide murein units (uncrosslinked, middle of chain) -> 2 D-Alanine + Three disacharide linked murein units (pentapeptide crosslinked tetrapeptide (A2pm->D-ala) tetrapeptide corsslinked tetrapeptide (A2pm->D-ala)) (middle of chain)  (periplasm)
   Genes: WP_077614133.1 or WP_077615561.1 or WP_077615638.1

13. Murein D,D-carboxypeptidase (murein5px4px4p) (periplasm), EC 3.4.16.4
   H2O + Three disacharide linked murein units (pentapeptide crosslinked tetrapeptide (A2pm->D-ala) tetrapeptide corsslinked tetrapeptide (A2pm->D-ala)) (middle of chain) -> D-Alanine + Three disacharide linked murein units (tetrapeptide crosslinked tetrapeptide (A2pm->D-ala) & tetrapeptide corsslinked tetrapeptide (A2pm->D-ala)) (middle of chain)  (periplasm)
   Genes: WP_077616201.1